# RNA processing > organelle machinery > pre-mRNA splicing > mitochondrial RNA splicing > splicing factor (RUG3)

Organism: Lupinus albus
Source: MapMan bin assignment (PLAZA 5.0)

Genes assigned to this bin (1):
- Lalb_Chr03g0040961

Identifier: 16.11.4.2.2
Parent bin: RNA processing > organelle machinery > pre-mRNA splicing > mitochondrial RNA splicing
